# Chromatin organisation > histone chaperone activities > HIRA histone chaperone complex

Organism: Oryza alta
Source: MapMan bin assignment (PLAZA 5.0)

Chromatin organisation > histone chaperone activities > HIRA histone chaperone complex > component HIRA (2):
GWHGAZTO052801 GWHGAZTO099188

Chromatin organisation > histone chaperone activities > HIRA histone chaperone complex > component UBN (5):
GWHGAZTO006299, GWHGAZTO034914, GWHGAZTO058636, GWHGAZTO083825, GWHGAZTO083826

Chromatin organisation > histone chaperone activities > HIRA histone chaperone complex > component CABIN1 (2):
GWHGAZTO026036 GWHGAZTO076013

Identifier: 12.2.3
Parent bin: Chromatin organisation > histone chaperone activities
Child terms with annotated genes: Chromatin organisation > histone chaperone activities > HIRA histone chaperone complex > component HIRA (2); Chromatin organisation > histone chaperone activities > HIRA histone chaperone complex > component UBN (5); Chromatin organisation > histone chaperone activities > HIRA histone chaperone complex > component CABIN1 (2)
